Organism: Dialister micraerophilus DSM 19965. Proteins placed by automatic annotation (unreviewed entries).

Sub-pathway: ADP-L-glycero-beta-D-manno-heptose from D-glycero-beta-D-manno-heptose 7-phosphate
Step 3 of 4: D-glycero-beta-D-manno-heptose 1-phosphate adenylyltransferase (EC 2.7.7.70); D-glycero-beta-D-manno-heptose-7-phosphate kinase (EC 2.7.1.167). Genes: hldE (HMPREF9083_0127, F2BVB0)
  D-glycero-beta-D-manno-heptose 1-phosphate + ATP + H(+) = ADP-D-glycero-beta-D-manno-heptose + diphosphate [RHEA:27465]
  D-glycero-beta-D-manno-heptose 7-phosphate + ATP = D-glycero-beta-D-manno-heptose 1,7-bisphosphate + ADP + H(+) [RHEA:27473]

Pathway: ADP-L-glycero-beta-D-manno-heptose biosynthesis (nucleotide-sugar biosynthesis) in Dialister micraerophilus DSM 19965.
